tetrahydrofolate biosynthesis II

Organism: Hordeum vulgare subsp. vulgare
Source: BarleyCyc enzyme list, placed on PMN pathways by enzyme name (computationally predicted pathway/genome database)

Identifier: PWY-3742
Pathway class: Folate Biosynthesis
Evidence in the reference record: computational

Summary (from the reference record of this pathway):
General information: Tetrahydrofolate (vitamin B9) and its derivatives, commonly termed folates, are vital cofactors for enzymes mediating one-carbon-transfer reactions [PMID 9190084] [PMID 10785666]. Folates are involved in a wide range of key metabolic functions including the biosynthesis of methionine, purines, thymidylate and panthotenate. In plants folates are also involved in photorespiration, amino acid metabolism and chloroplastic protein biosynthesis [PMID 11960743] [PMID 12644692]. The fluxes through C1 pathways mediated by folates are especially high for methylated compounds such as the secondary metabolites lignin, alkaloids and betaines and for primary metabolites such as choline, pectine and chlorophyll [PMID 11337394]. Although the biosynthetic steps in microbial folate biosynthesis essentially mirror the plant variant several differences are noteworthy. In contrast to the bacteria pathway (superpathway of tetrahydrofolate biosynthesis and salvage) which predominantly takes place in the cytosol, the plant variant of tetrahydrofolate biosynthesis is split between three subcellular compartments [PMID 11960743]. Several plant enzymes involved in the tetrahydrofolate biosynthesis differ from their microbial counterparts with regard to functionality, regulation and composition [PMID 9190084] [PMID 14745019] [PMID 15500462]. Plants prefer the polyglutamylated forms of folates (compare folate polyglutamylation, folate polyglutamylation II) since the turnover rate of those compounds is markedly increased [PMID 9190084] and meets the high demands for folates as observed in plants [PMID 11960743]. In addition the conjugated forms of folate facilitate the retention of the vitamin within the cell and its subcellular compartments [PMID 1916088]. Bacteria, fungi, and plants synthesize folates de novo, but humans are unable to synthesize folate and need a dietary supply. Lack of folate is the most serious vitamin deficiency decease for humans and results in reduced DNA synthesis and cell division rate. Folates are, to a varying degree, all unstable, due to the oxidative cleavage into pteridine and pPABA glutamate moieties which is additionally promoted by light. The high demand for folate in fundamental metabolic processes and their chemical susceptibility to oxygen and light may be part of the difficulties to prevent folate deficiency even in highly developed countries and has aroused intensive research to genetically engineer the folate biosynthetic pathway. Special information: Folates are tripartite molecules and are made up of pterin, p-aminobenzoate (pABA) and glutamate moieties. In plants the pterin moiety is formed from GTP in the cytosol, which couples to pABA (synthesized in plastids) in mitochondria followed by subsequent glutamylation and reduction steps which may take place in cytosol, mitochondria and plastids [PMID 11960743] [PMID 11752472]. The one-carbon units are either attached to the N-5 of the pterin moiety, to the N-10 of the pAPA moiety or are brigded in between those two (e.g. 5,10-methenyl or methylene-THF). Increased efforts in research to unravel the plant folate biosynthesis have recently resulted in the cloning of the missing plant enzymes - aminodeoxychorismate synthase (ADCS) [PMID 14745019], aminodeoxychorismate lyase (ADC lyase) [PMID 15500462] and dihydroneopterin aldolase (DHN aldolase) [PMID 15107504] [PMID 15165863]completing the enzymatic steps in folate biosynthesis. In the pABA branch a reaction unique to plants has been identified, which reversibly converts pABA to its glucose ester by a cytosolic glucosyltransferase. It has been shown that most of the pAPA in plants exists as glucose ester. Although the physiological function of this reaction remains to be elucidated the glucose ester was proposed to be involved in storage and transportation processes of pAPA [PMID 12668665]. The complete set of folate enzymes is only present in mitochondria. However, the recent discovery that folylpolyglutamate synthases are present in cytosol, mitochondria and plastids with each of them encoded by a different gene in Arabidopsis thaliana [PMID 11752472] points to the fact that at least parts of the pathway can be carried out independently in those compartments. Interestingly, the enzyme hydrolyzing the polyglutamylated folates (γ-glutamyl hydrolase) has been found to be an extracellular enzyme in plants [PMID 8912628]. Consequently, the transport and exact conversion of folates and their derivatives within the different cell compartments and their regulation pattern remains to be clarified before successfully attempting the endeavor to genetically engineer this pathway.

Steps:
1. GTP + H2O => H+ + formate + 7,8-dihydroneopterin 3'-triphosphate (EC 3.5.4.16; GTP-CYCLOHYDRO-I-RXN)
   enzyme: GTP cyclohydrolase I, encoded by HORVU.MOREX.r3.2HG0201250
2. 7,8-dihydroneopterin 3'-triphosphate + H2O => H+ + 7,8-dihydroneopterin 3'-phosphate + diphosphate (EC 3.6.1.67; H2NEOPTERINP3PYROPHOSPHOHYDRO-RXN)
   no enzyme is linked to this step in the database
3. 7,8-dihydroneopterin 3'-phosphate + H2O => D-erythro-7,8-dihydroneopterin + phosphate (EC 3.6.1; DIHYDRONEOPTERIN-MONO-P-DEPHOS-RXN)
   no enzyme is linked to this step in the database
4. D-erythro-7,8-dihydroneopterin => glycolaldehyde + 6-(hydroxymethyl)-7,8-dihydropterin (EC 4.1.2.25; H2NEOPTERINALDOL-RXN)
   enzyme: dihydroneopterin aldolase, encoded by HORVU.MOREX.r3.1HG0008640, HORVU.MOREX.r3.7HG0688550
5. 6-(hydroxymethyl)-7,8-dihydropterin + ATP => H+ + (7,8-dihydropterin-6-yl)methyl diphosphate + AMP (EC 2.7.6.3; H2PTERIDINEPYROPHOSPHOKIN-RXN)
   enzyme: 2-amino-4-hydroxy-6-hydroxymethyldihydropteridine diphosphokinase, encoded by HORVU.MOREX.r3.2HG0124660
6. chorismate + L-glutamine => 4-amino-4-deoxychorismate + L-glutamate (EC 2.6.1.85; PABASYN-RXN)
   enzyme: 4-amino-4-deoxychorismate synthase, encoded by HORVU.MOREX.r3.7HG0728060
7. 4-amino-4-deoxychorismate => H+ + 4-aminobenzoate + pyruvate (EC 4.1.3.38; ADCLY-RXN)
   enzyme: aminodeoxychorismate lyase, encoded by HORVU.MOREX.r3.6HG0575120, HORVU.MOREX.r3.5HG0466790, HORVU.MOREX.r3.3HG0250170
8. (7,8-dihydropterin-6-yl)methyl diphosphate + 4-aminobenzoate => 7,8-dihydropteroate + diphosphate (EC 2.5.1.15; H2PTEROATESYNTH-RXN)
   enzyme: dihydropteroate synthase, encoded by HORVU.MOREX.r3.2HG0124660
   follows step 5
9. L-glutamate + 7,8-dihydropteroate + ATP => H+ + 7,8-dihydrofolate monoglutamate + phosphate + ADP (EC 6.3.2.12; DIHYDROFOLATESYNTH-RXN)
   enzyme: dihydrofolate synthetase, encoded by HORVU.MOREX.r3.5HG0425060
10. a 7,8-dihydrofolate + NADPH + H+ => a tetrahydrofolate + NADP+ (EC 1.5.1.3; DIHYDROFOLATEREDUCT-RXN)
   enzyme: dihydrofolate reductase, encoded by HORVU.MOREX.r3.2HG0172110, HORVU.MOREX.r3.2HG0205550, HORVU.MOREX.r3.2HG0110780
11. a tetrahydrofolate + L-glutamate + ATP => a tetrahydrofolate + ADP + phosphate (EC 6.3.2.17; FOLYLPOLYGLUTAMATESYNTH-RXN)
   enzyme: folylpoly-alpha-glutamate synthetase, encoded by HORVU.MOREX.r3.4HG0417390, HORVU.MOREX.r3.1HG0048070
12. 5,6,7,8-tetrahydrofolate + L-glutamate + ATP => 2 H+ + THF-L-glutamate + ADP + phosphate (EC 6.3.2.17; RXN-6102)
   no enzyme is linked to this step in the database
   follows step 10
13. UDP-α-D-glucose + 4-aminobenzoate => p-aminobenzoate-β-D-glucopyranosyl ester + UDP (RXN-6142)
   no enzyme is linked to this step in the database
   follows step 7
14. a 5,10-methenyltetrahydrofolate + H2O <=> an N10-formyltetrahydrofolate + H+ (EC 3.5.4.9; METHENYLTHFCYCLOHYDRO-RXN)
   enzyme: methenyltetrahydrofolate cyclohydrolase, encoded by HORVU.MOREX.r3.1HG0022660, HORVU.MOREX.r3.6HG0549790, HORVU.MOREX.r3.5HG0473890
15. an N10-formyltetrahydrofolate + ADP + phosphate <=> a tetrahydrofolate + ATP + formate (EC 6.3.4.3; FORMATETHFLIG-RXN)
   enzyme: formate:tetrahydropteroylpolyglutamate ligase, encoded by HORVU.MOREX.r3.5HG0485330

Genes (18): HORVU.MOREX.r3.2HG0201250, HORVU.MOREX.r3.1HG0008640, HORVU.MOREX.r3.7HG0688550, HORVU.MOREX.r3.2HG0124660, HORVU.MOREX.r3.7HG0728060, HORVU.MOREX.r3.6HG0575120, HORVU.MOREX.r3.5HG0466790, HORVU.MOREX.r3.3HG0250170, HORVU.MOREX.r3.5HG0425060, HORVU.MOREX.r3.2HG0172110, HORVU.MOREX.r3.2HG0205550, HORVU.MOREX.r3.2HG0110780, HORVU.MOREX.r3.4HG0417390, HORVU.MOREX.r3.1HG0048070, HORVU.MOREX.r3.1HG0022660, HORVU.MOREX.r3.6HG0549790, HORVU.MOREX.r3.5HG0473890, HORVU.MOREX.r3.5HG0485330
